One CAZy family.
Mechanism: Inverting e
Clan: GH-F
3D Structure Status: 5-fold β-propeller
Catalytic Nucleophile/Base: Asp
Catalytic Proton Donor: Glu

Activities (name, then the residues and bonds around the reacting bond, then the reactant):
EC 3.2.1.8: xylan endo-b-1,4-xylosidase bDXylp 1,4 bDXylp 1,4 bDXylp 1,4 bDXylp H2O
EC 3.2.1.-: arabinan exo-a-1,3-L-arabinofuranosidase [aLAraf 1,3 aLAraf 1,5 aLAraf H2O
Characterized enzymes:
endo-β-1,4-xylanase (Bi1035; BACINT_01035), EC 3.2.1.8 - Bacteroides intestinalis DSM 17393; GenBank ZP_03013476.1
α-1,3-L-arabinofuranosidase (MG43_7; Beaver_12_H03_12), EC 3.2.1.- - uncultured bacterium; GenBank QNO39518.1; UniProt A0A7G9XVI2

Name of this entry: Glycoside Hydrolase family GH43_7.